# Chrna7
Organism: Mus musculus (translated from human by orthology)
Identifier: P49582
Protein name: Neuronal acetylcholine receptor subunit alpha-7

Regulation collected from pathway and interaction resources:
Slurp1 (Secreted Ly-6/uPAR-related protein 1) acts on Chrna7 [CellChatDB, CellTalkDB, Cellinker, connectomeDB2020; PMID 29545933, 25558396]
Slurp2 (Secreted Ly-6/uPAR domain-containing protein 2) acts on Chrna7 [CellChatDB, Cellinker; PMID 27485575]
Src (Proto-oncogene tyrosine-protein kinase Src) inhibits Chrna7 [PhosphoSite, SIGNOR, iPTMnet, phosphoELM; PMID 16251431]
Zp3 (Zona pellucida sperm-binding protein 3) acts on Chrna7 [connectomeDB2020; PMID 22577141]
Signalling regulators without a cited paper, each activates Chrna7: Fgfr3 [Cui2007, Wang]; Il1b [Wang]
Egr1 (Early growth response protein 1) induces transcription of Chrna7 [ExTRI, HOCOMOCO, PAZAR, RegNetwork, TRED, DoRothEA confidence A; PMID 10693923, 24412748, 9254668]
Nr3c1 (Glucocorticoid receptor) induces transcription of Chrna7 [ExTRI, NTNU.Curated; PMID 15147903]
Transcription factors without a cited paper, each regulates transcription of Chrna7: Sp1 [HOCOMOCO, RegNetwork, TRED, DoRothEA confidence C]
Phosphorylation at Ser365 by Prkaca [PhosphoSite]
Phosphorylation at Tyr386 by Src [KEA, PhosphoSite, SIGNOR, phosphoELM; PMID 16251431]
Phosphorylation at Tyr442 by Src [KEA, PhosphoSite, SIGNOR, phosphoELM; PMID 16251431]
Binding partners, no direction known: Adcy6 [HPRD, SPIKE; PMID 12748066, 16713569]; App [HINT, HPRD, IntAct, SPIKE; PMID 10681545, 28750690, 32814053, 17145710]